Na+-translocating Fd:NADH oxidoreductase in Fusobacterium nucleatum sub nucleatum ATCC 25586

Genome GCF_003019295.1 (Fusobacteriota); 6 of 6 orthologous groups present.

- RnfA, Na+-translocating ferredoxin:NAD+ oxidoreductase RNF, RnfA subunit (COG4657; EC 7.2.1.2): C7Y58_RS00480 (WP_005904083.1, 194 aa)
  2 reduced [2Fe-2S]-[ferredoxin] + Na(+)(in) + NAD(+) + H(+) = 2 oxidized [2Fe-2S]-[ferredoxin] + Na(+)(out) + NADH
- RnfB, Na+-translocating ferredoxin:NAD+ oxidoreductase RNF, RnfB subunit (COG2878; EC 7.2.1.2): C7Y58_RS00475 (WP_005904082.1, 385 aa)
  2 reduced [2Fe-2S]-[ferredoxin] + Na(+)(in) + NAD(+) + H(+) = 2 oxidized [2Fe-2S]-[ferredoxin] + Na(+)(out) + NADH
- RnfC, Na+-translocating ferredoxin:NAD+ oxidoreductase  RNF, RnfC subunit (COG4656; EC 7.2.1.2): C7Y58_RS00500 (WP_147372983.1, 435 aa)
  2 reduced [2Fe-2S]-[ferredoxin] + Na(+)(in) + NAD(+) + H(+) = 2 oxidized [2Fe-2S]-[ferredoxin] + Na(+)(out) + NADH
- RnfD, Na+-translocating ferredoxin:NAD+ oxidoreductase  RNF, RnfD subunit (COG4658; EC 7.2.1.2): C7Y58_RS00495 (WP_011015691.1, 314 aa)
  2 reduced [2Fe-2S]-[ferredoxin] + Na(+)(in) + NAD(+) + H(+) = 2 oxidized [2Fe-2S]-[ferredoxin] + Na(+)(out) + NADH
- RnfE, Na+-translocating ferredoxin:NAD+ oxidoreductase  RNF, RnfE subunit (COG4660; EC 7.2.1.2): C7Y58_RS00485 (WP_005904084.1, 205 aa)
  2 reduced [2Fe-2S]-[ferredoxin] + Na(+)(in) + NAD(+) + H(+) = 2 oxidized [2Fe-2S]-[ferredoxin] + Na(+)(out) + NADH
- RnfG, Na+-translocating ferredoxin:NAD+ oxidoreductase RNF, RnfG subunit (COG4659; EC 7.2.1.2): C7Y58_RS00490 (WP_011015690.1, 177 aa)
  2 reduced [2Fe-2S]-[ferredoxin] + Na(+)(in) + NAD(+) + H(+) = 2 oxidized [2Fe-2S]-[ferredoxin] + Na(+)(out) + NADH
